One subsystem of EMBL GEMs Aeribacillus pallidus 8m3, a genome-scale metabolic model of Aeribacillus pallidus 8m3: 3 reactions and 3 genes.
The model file names no subsystems; reactions are grouped by the subsystem or pathway that their identifiers have in BiGG, VMH, KEGG or MetaCyc, so a group may be only a fragment of its pathway.

- H2O + Acetamide → Acetate + Ammonium in the cytosol. Amidase (EC 3.5.1.4), encoded by WP_063389505.1.
- Choline + NAD+ → Betaine aldehyde + H+ + NADH in the cytosol. Choline dehydrogenase (EC 1.1.1.1), encoded by WP_063389274.1.
- D-Alanine + H2O + O2 → Hydrogen peroxide + Ammonium + Pyruvate in the cytosol. D amino acid oxidase (EC 1.4.3.3), encoded by WP_063387502.1.

Genes: WP_063389505.1, WP_063389274.1, WP_063387502.1

Subsystem: Other Amino Acid Metabolism